One subsystem of EMBL GEMs Corynebacterium marinum DSM 44953, a genome-scale metabolic model of Corynebacterium marinum DSM 44953: 4 reactions and 1 gene.
The model file names no subsystems; reactions are grouped by the subsystem or pathway that their identifiers have in BiGG, VMH, KEGG or MetaCyc, so a group may be only a fragment of its pathway.

1. DCPDPS
   Farnesyl diphosphate + 7 Isopentenyl diphosphate => 7 Diphosphate + (E,E,E,E,E,E,E,Z,Z) Decaprenyl diphosphate  (cytosol)

2. UDPDPS2
   Isopentenyl diphosphate + (E,E,E,E,E,E,E,Z,Z) Decaprenyl diphosphate => Diphosphate + Undecaprenyl diphosphate  (cytosol)
   Genes: WP_042621864.1

3. Decaprenyl synthase, EC 2.5.1.91
   Farnesyl diphosphate + 7 Isopentenyl diphosphate => 7 Diphosphate + All trans Decaprenyl diphosphate  (cytosol)

4. Undecaprenyl-diphosphate synthase
   Isopentenyl diphosphate + All trans Decaprenyl diphosphate => Diphosphate + Undecaprenyl diphosphate  (cytosol)
   Genes: WP_042621864.1

Subsystem: Polyprenyl Metabolism